# Protein modification > targeting peptide maturation > endomembrane system > gamma secretase complex > component PEN2

Organism: Zoysia japonica ssp. nagirizaki
Source: MapMan bin assignment (PLAZA 5.0)

Genes assigned to this bin (1):
- Zjn_sc00034.1.g00650.1.am.mkhc

Identifier: 18.11.1.5.3
Parent bin: Protein modification > targeting peptide maturation > endomembrane system > gamma secretase complex
